# Protein modification > phosphorylation > protein kinase (TLK)

Organism: Triticum turgidum
Source: MapMan bin assignment (PLAZA 5.0)

Genes assigned to this bin (2):
- TRITD5Bv1G199800
- TRITD5Av1G203890

Identifier: 18.4.20
Parent bin: Protein modification > phosphorylation
